# RNA biosynthesis > transcriptional regulation > transcriptional repression > LEUNIG-SEUSS repressor complex > adapter component SEU/SLK

Organism: Fragaria vesca
Source: MapMan bin assignment (PLAZA 5.0)

Genes assigned to this bin (3):
- FvH4_2g14890
- FvH4_5g01530
- FvH4_7g29060

Identifier: 15.5.51.6.2
Parent bin: RNA biosynthesis > transcriptional regulation > transcriptional repression > LEUNIG-SEUSS repressor complex
